Organism: Marinoscillum furvescens DSM 4134. Proteins placed by automatic annotation (unreviewed entries).

Sub-pathway: sulfite from sulfate
Step 2 of 3: adenylyl-sulfate kinase (EC 2.7.1.25). Genes: cysC (C7460_103166, A0A3D9L7L4)
  adenosine 5'-phosphosulfate + ATP = 3'-phosphoadenylyl sulfate + ADP + H(+) [RHEA:24152]

Pathway: hydrogen sulfide biosynthesis (sulfur metabolism) in Marinoscillum furvescens DSM 4134.
